# RNA biosynthesis > RNA polymerase II-dependent transcription > transcription initiation > TFIIa basal transcription factor heterodimer

Organism: Cardamine hirsuta
Source: MapMan bin assignment (PLAZA 5.0)

RNA biosynthesis > RNA polymerase II-dependent transcription > transcription initiation > TFIIa basal transcription factor heterodimer > large subunit (3):
- CARHR007220
- CARHR007250
- CARHR285310

RNA biosynthesis > RNA polymerase II-dependent transcription > transcription initiation > TFIIa basal transcription factor heterodimer > small subunit (1):
- CARHR231830

Identifier: 15.3.3.1
Parent bin: RNA biosynthesis > RNA polymerase II-dependent transcription > transcription initiation
Child terms with annotated genes: RNA biosynthesis > RNA polymerase II-dependent transcription > transcription initiation > TFIIa basal transcription factor heterodimer > large subunit (3); RNA biosynthesis > RNA polymerase II-dependent transcription > transcription initiation > TFIIa basal transcription factor heterodimer > small subunit (1)
